Organism: Ananas comosus
Source: MapMan bin assignment (PLAZA 5.0)

Genes assigned to this bin (1):
- Aco015084

MapMan bin: Cellular respiration > pyruvate oxidation > mitochondrial pyruvate dehydrogenase complex > component E1 heterodimer > subunit beta
Identifier: 2.2.1.1.2
Parent bin: Cellular respiration > pyruvate oxidation > mitochondrial pyruvate dehydrogenase complex > component E1 heterodimer
